A KEGG organism pathway
Organism: Neomonachus schauinslandi (Hawaiian monk seal) (Eukaryotes > Animals > Mammals > Carnivora)
The steps and any description are KEGG's general ones. This genome's genes are matched to them by orthology.

Interactions and regulation (reference wiring, genes placed by orthology):
- Retinoate/9-cis-Retinoic acid has lost its interaction with the complex of RARB + RXRA/RXRB/RXRG.
- The complex of RASSF1 + RASSF5 has lost its interaction with STK4.
- 110572649 [CDKN2A] has lost its interaction with the complex of CDK4/CDK6 + CCND1.
- The complex of CDK4/CDK6 + CCND1 phosphorylates RB1.
- KRAS activates RASSF1, PIK3CB group (PIK3CB, PIK3CD, PIK3CA, PIK3R2, PIK3R1, 110575009 [PIK3R1_2_3]) and BRAF/RAF1/ARAF.
- RASSF1 binds RASSF5.
- RASSF1 has lost its interaction with CCND1.
- PIK3CB group activates Phosphatidylinositol-3,4,5-trisphosphate.
- Phosphatidylinositol-3,4,5-trisphosphate activates AKT1/AKT3/AKT2 and PDPK1.
- PDPK1 activates AKT1/AKT3/AKT2 by phosphorylation.
- AKT1/AKT3/AKT2 inhibits BAD, CASP9 and FOXO3 by phosphorylation.
- BRAF/RAF1/ARAF activates MAP2K1/MAP2K2 by phosphorylation.
- MAP2K1/MAP2K2 activates MAPK1/MAPK3 by phosphorylation.
- MAPK1/MAPK3 induces expression of CCND1.
- E2F1/E2F2/E2F3 dissociates from RB1.
- EGF activates EGFR and ERBB2.
- ERBB2 activates GRB2 and PIK3CB/PIK3CD/PIK3CA.
- ERBB2 activates PLCG1/PLCG2 by phosphorylation.
- GRB2 activates SOS1/SOS2.
- SOS1/SOS2 activates HRAS group (HRAS, KRAS, NRAS, 123323805 [HRAS]).
- HRAS group activates BRAF/RAF1/ARAF.
- PLCG1/PLCG2 activates Calcium cation and Diacylglycerol.
- Diacylglycerol activates PRKCA/PRKCB/PRKCG.
- PRKCA/PRKCB/PRKCG activates BRAF/RAF1/ARAF.
- Calcium cation activates PRKCA/PRKCB/PRKCG.
- PIK3CB/PIK3CD/PIK3CA activates Phosphatidylinositol-3,4,5-trisphosphate.
- EGFR activates GRB2 and PIK3CB/PIK3CD/PIK3CA.
- EGFR activates PLCG1/PLCG2 by phosphorylation.
- TGFA activates EGFR and ERBB2.
- HGF activates MET.
- MET activates GRB2 and PIK3CB/PIK3CD/PIK3CA.
- TP53 has lost its interaction with CDKN1A, GADD45A/GADD45G/GADD45B, BAX, BAK1, DDB2 and POLK.
- EML4/ALK activates PIK3CB/PIK3CD/PIK3CA and JAK3.
- EML4/ALK indirectly activates HRAS group.
- JAK3 activates STAT3/110573273 [STAT5B] by phosphorylation.
- KIF5B group (KIF5B, KIF5A, KIF5C, RET) is linked to HRAS group (relation type not given).

Genes:
- PIK3CB (110570825): phosphatidylinositol 4,5-bisphosphate 3-kinase catalytic subunit beta isoform [K00922; EC 2.7.1.153]
- PIK3CD (110575119): phosphatidylinositol 4,5-bisphosphate 3-kinase catalytic subunit delta isoform isoform X1 [K00922; EC 2.7.1.153]
- PIK3CA (110582352): phosphatidylinositol 4,5-bisphosphate 3-kinase catalytic subunit alpha isoform [K00922; EC 2.7.1.153]
- PLCG1 (110579324): LOW QUALITY PROTEIN: 1-phosphatidylinositol 4,5-bisphosphate phosphodiesterase gamma-1 [K01116; EC 3.1.4.11]
- FHIT (110584823): bis(5'-adenosyl)-triphosphatase [K01522; EC 3.6.1.29]
- CDK4 (110577858): cyclin-dependent kinase 4 [K02089; EC 2.7.11.22]
- CDK6 (110579972): cyclin-dependent kinase 6 [K02091; EC 2.7.11.22]
- BAD (110575945): bcl2-associated agonist of cell death isoform X1 [K02158]
- BAX (110572854): apoptosis regulator BAX isoform X3 [K02159]
- PIK3R2 (110574558): phosphatidylinositol 3-kinase regulatory subunit beta isoform X1 [K02649]
- 110575009: phosphoinositide-3-kinase regulatory subunit alpha/beta/delta [K02649]
- PIK3R1 (110591287): phosphatidylinositol 3-kinase regulatory subunit alpha isoform X1 [K02649]
- PRKCA (110570410): protein kinase C alpha type [K02677; EC 2.7.11.13]
- HRAS (110582206): GTPase HRas isoform X1 [K02833]
- 123323805: GTPase HRas-like [K02833]
- SOS1 (110587156): son of sevenless homolog 1 isoform X1 [K03099]
- SOS2 (110590530): son of sevenless homolog 2 isoform X1 [K03099]
- POLK (110587463): DNA polymerase kappa isoform X1 [K03511; EC 2.7.7.7]
- EGF (110575510): pro-epidermal growth factor isoform X1 [K04357]
- EGFR (110592687): epidermal growth factor receptor isoform X1 [K04361; EC 2.7.10.1]
- GRB2 (110572604): growth factor receptor-bound protein 2 [K04364]
- BRAF (110582758): serine/threonine-protein kinase B-raf isoform X1 [K04365; EC 2.7.11.1]
- RAF1 (110584928): RAF proto-oncogene serine/threonine-protein kinase isoform X2 [K04366; EC 2.7.11.1]
- MAP2K1 (110584045): dual specificity mitogen-activated protein kinase kinase 1 [K04368; EC 2.7.12.2]
- MAP2K2 (110593734): dual specificity mitogen-activated protein kinase kinase 2 [K04369; EC 2.7.12.2]
- MAPK1 (110578336): mitogen-activated protein kinase 1 isoform X1 [K04371; EC 2.7.11.24]
- MAPK3 (110589825): mitogen-activated protein kinase 3 [K04371; EC 2.7.11.24]
- CASP9 (110574689): caspase-9 isoform X2 [K04399; EC 3.4.22.62]
- GADD45A (110571814): growth arrest and DNA damage-inducible protein GADD45 alpha isoform X1 [K04402]
- GADD45G (110584301): growth arrest and DNA damage-inducible protein GADD45 gamma isoform X1 [K04402]
- GADD45B (110593844): growth arrest and DNA damage-inducible protein GADD45 beta isoform X2 [K04402]
- STK4 (110579448): serine/threonine-protein kinase 4 isoform X1 [K04411]
- TP53 (110584444): cellular tumor antigen p53 [K04451]
- AKT1 (110571694): RAC-alpha serine/threonine-protein kinase [K04456; EC 2.7.11.1]
- AKT3 (110574156): RAC-gamma serine/threonine-protein kinase [K04456; EC 2.7.11.1]
- AKT2 (110590250): RAC-beta serine/threonine-protein kinase [K04456; EC 2.7.11.1]
- CCND1 (110576391): G1/S-specific cyclin-D1 [K04503]
- STAT3 (110573316): signal transducer and activator of transcription 3 isoform X5 [K04692]
- ERBB2 (110593180): receptor tyrosine-protein kinase erbB-2 isoform X5 [K05083; EC 2.7.10.1]
- MET (110588887): hepatocyte growth factor receptor [K05099; EC 2.7.10.1]
- ALK (110587472): ALK tyrosine kinase receptor [K05119; EC 2.7.10.1]
- RET (110589447): LOW QUALITY PROTEIN: proto-oncogene tyrosine-protein kinase receptor Ret [K05126; EC 2.7.10.1]
- HGF (110580160): hepatocyte growth factor isoform X1 [K05460]
- PLCG2 (110593864): 1-phosphatidylinositol 4,5-bisphosphate phosphodiesterase gamma-2 [K05859; EC 3.1.4.11]
- PDPK1 (110587808): 3-phosphoinositide-dependent protein kinase 1 [K06276; EC 2.7.11.1]
- RB1 (110579773): retinoblastoma-associated protein [K06618]
- E2F3 (110586656): transcription factor E2F3 isoform X1 [K06620]
- 110572649: cyclin-dependent kinase inhibitor 2A-like [K06621]
- CDKN1A (110575681): cyclin-dependent kinase inhibitor 1 isoform X2 [K06625]
- KRAS (110580861): GTPase KRas isoform X1 [K07827]
- NRAS (110580342): GTPase NRas [K07828]
- RASSF5 (110577288): Ras association domain-containing protein 5 [K08015]
- RXRA (110581628): retinoic acid receptor RXR-alpha [K08524]
- RXRB (110575658): retinoic acid receptor RXR-beta isoform X2 [K08525]
- RXRG (110588134): retinoic acid receptor RXR-gamma [K08526]
- RARB (110570860): retinoic acid receptor beta [K08528]
- TGFA (110588715): protransforming growth factor alpha [K08774]
- ARAF (110571460): serine/threonine-protein kinase A-Raf isoform X1 [K08845; EC 2.7.11.1]
- E2F2 (110574749): transcription factor E2F2 [K09389]
- FOXO3 (110583686): forkhead box protein O3 [K09408]
- RASSF1 (110577618): Ras association domain-containing protein 1 [K09850]
- DDB2 (110575769): DNA damage-binding protein 2 isoform X1 [K10140]
- KIF5B (110577243): kinesin-1 heavy chain [K10396; EC 5.6.1.3]
- KIF5A (110577850): kinesin heavy chain isoform X2 [K10396; EC 5.6.1.3]
- KIF5C (110592037): kinesin heavy chain [K10396; EC 5.6.1.3]
- JAK3 (110574431): tyrosine-protein kinase JAK3 [K11218; EC 2.7.10.2]
- 110573273: signal transducer and activator of transcription 5B [K11224]
- BAK1 (110575593): bcl-2 homologous antagonist/killer [K14021]
- EML4 (110587582): echinoderm microtubule-associated protein-like 4 [K15420]
- E2F1 (110579642): LOW QUALITY PROTEIN: transcription factor E2F1 [K17454]
- PRKCB (110577506): protein kinase C beta type [K19662; EC 2.7.11.13]
- PRKCG (110573626): protein kinase C gamma type [K19663; EC 2.7.11.13]

Name of this pathway: Non-small cell lung cancer - Neomonachus schauinslandi (Hawaiian monk seal)
KEGG pathway nsu05223
Class: Human Diseases > Cancer: specific types

Lung cancer is a leading cause of cancer death among men and women in industrialized countries. Non-small-cell lung cancer (NSCLC) accounts for approximately 85% of lung cancer and represents a heterogeneous group of cancers, consisting mainly of squamous cell (SCC), adeno (AC) and large-cell carcinoma. Molecular mechanisms altered in NSCLC include activation of oncogenes, such as K-RAS, EGFR and EML4-ALK, and inactivation of tumorsuppressor genes, such as p53, p16INK4a, RAR-beta, and RASSF1. Point mutations within the K-RAS gene inactivate GTPase activity and the p21-RAS protein continuously transmits growth signals to the nucleus. Mutations or overexpression of EGFR leads to a proliferative advantage. EML4-ALK fusion leads to constitutive ALK activation, which causes cell proliferation, invasion, and inhibition of apoptosis. Inactivating mutation of p53 can lead to more rapid proliferation and reduced apoptosis. The protein encoded by the p16INK4a inhibits formation of CDK-cyclin-D complexes by competitive binding of CDK4 and CDK6. Loss of p16INK4a expression is a common feature of NSCLC. RAR-beta is a nuclear receptor that bears vitamin-A-dependent transcriptional activity. RASSF1A is able to form heterodimers with Nore-1, an RAS effector.Therefore loss of RASSF1A might shift the balance of RAS activity towards a growth-promoting effect.
